MapMan bin: Cell wall organisation > hemicellulose > xyloglucan > biosynthesis > 1,2-alpha-fucosyltransferase (FUT)
Species: Magnolia biondii
Database: MapMan bin assignment (PLAZA 5.0)
Identifier: 21.2.1.1.4
Parent bin: Cell wall organisation > hemicellulose > xyloglucan > biosynthesis

Genes assigned to this bin (1):
- MBI02_g20484_MAGBIO
